UDP-alpha-D-glucuronate biosynthesis in Prosthecomicrobium pneumaticum

Class: Nucleotide-sugar biosynthesis. Proteins placed by automatic annotation (unreviewed entries).

Sub-pathway: UDP-alpha-D-glucuronate from UDP-alpha-D-glucose
Step 1 of 1: UDP-glucose 6-dehydrogenase (EC 1.1.1.22). Genes: GGQ63_001279 (A0A7W9CUP0)
  UDP-alpha-D-glucose + 2 NAD(+) + H2O = UDP-alpha-D-glucuronate + 2 NADH + 3 H(+) [RHEA:23596]
